# Penicillin and cephalosporin biosynthesis - Nostoc linckia
KEGG pathway nlk00311
Organism: Nostoc linckia (Prokaryotes > Bacteria > Cyanobacteriota > Nostoc)
Genes are placed on KEGG's reference pathway by orthology. The organism may not use every step.
Only part of this genome's gene assignments is listed here.
Class: Metabolism > Biosynthesis of other secondary metabolites

Penicillins (Penams) and cephalosporins (cephems) are beta-lactam antibiotics containing 6-aminopenicillanate (6-APA) and 7-aminocephalosporanate (7-ACA) nuclei, respectively. 6-APA and 7-ACA are key intermediates for a variety of semisynthetic penicillin and cephalosporin derivatives. Penicillins are produced only by fungi, while cephalosporins (including cephamycins) are produced by fungi and bacteria. Both antibiotics are synthesized from L-2-aminoadipate, L-cysteine and L-valine through a common pathway. It starts with the condensation of these three amino acids by the non-ribosomal peptide synthetase to form the tripeptide delta-(L-2-aminoadipyl)-L-cysteinyl-D-valine (ACV). The linear ACV tripeptide is then converted to bicyclic isopenicillin N by isopenicillin N synthase, in which the beta-lactam ring is formed. Isopenicillin N is the branch point of penicillin and cephalosporin pathways.

Reactions
- Penicillin => Penicilloic acid. Penicillin + H2O <=> Penicilloic acid (R06363, EC 3.5.2.6). Catalysed by beta-lactamase class A: NIES25_43320, NIES25_59070.
